Pathway: Naphthalene degradation - Chitinibacter bivalviorum
KEGG pathway chiz00626
Organism: Chitinibacter bivalviorum (Prokaryotes > Bacteria > Betaproteobacteria > Chitinibacter)
Genes are placed on KEGG's reference pathway by orthology. The organism may not use every step.
Class: Metabolism > Xenobiotics biodegradation and metabolism

## Reactions
1-Hydroxymethylnaphthalene => 1-Naphthaldehyde. 1-Hydroxymethylnaphthalene + NAD+ <=> 1-Naphthaldehyde + NADH + H+ (R06917, EC 1.1.1.1). Catalysed by acetaldehyde dehydrogenase / alcohol dehydrogenase: adhE (HQ393_04670); alcohol dehydrogenase: yiaY (HQ393_12410).
(2-Naphthyl)methanol => 2-Naphthaldehyde. (2-Naphthyl)methanol + NAD+ <=> 2-Naphthaldehyde + NADH + H+ (R06927, EC 1.1.1.1). Catalysed by acetaldehyde dehydrogenase / alcohol dehydrogenase: adhE; alcohol dehydrogenase: yiaY.
